One subsystem of 2591848.3 (emmamglass/ProbioticsAndWomensHealth), a genome-scale metabolic model of Tsukamurella sputi: 5 reactions and 16 genes.
The model file names no subsystems; reactions are grouped by the subsystem or pathway that their identifiers have in BiGG, VMH, KEGG or MetaCyc, so a group may be only a fragment of its pathway.
Identifiers like tsm:ASU32_15885 are KEGG genes, often of other species, which seem to stand in for this genome's matching genes.

1. Acrylamidase, EC 3.5.1.4
   Acrylamide + H2O → NH3 + Acrylate  (cytosol)
   Genes: tsm:ASU32_15885 or tsm:ASU32_03705 or vei:Veis_0353 or lagg:B0E33_10030 or tsm:ASU32_02920 or sesp:BN6_53820

2. rxn03799, EC 2.8.3.12
   Acrylate + Acetyl-CoA ⇌ Acetate + Acrylyl-CoA  (cytosol)
   Genes: aja:AJAP_26225 or thu:AC731_008505

3. rxn03798, EC 2.8.3.1
   Acetate + Lactoyl-CoA ⇌ Acetyl-CoA + L-Lactate  (cytosol)
   Genes: tsm:ASU32_17330

4. rxn03704, EC 1.13.11.2
   3-Vinylcatechol + O2 → H+ + 2-Hydroxy-6-oxoocta-2,4,7-trienoate  (cytosol)
   Genes: psni:NIBR502771_07005 or goq:ACH46_18260

5. 2-Hydroxy-6-oxoocta-2,4,7-trienoate formylhydrolase, EC 3.7.1.9
   2-Hydroxy-6-oxoocta-2,4,7-trienoate + H2O → H+ + Acrylate + Oxopent-4-enoate  (cytosol)
   Genes: pat:Patl_0074 or hch:HCH_03715 or psee:FRP1_12950 or goq:ACH46_18245 or fla:SY85_23985

Subsystem: Styrene degradation